Organism: Cucumis sativus
Source: MapMan bin assignment (MapMan store resource 536)

Genes assigned to this bin (2):
- csav3_2g002160
- csav3_1g045720

MapMan bin: Cell division > cell cycle organisation > cell cycle control > MuvB/DREAM regulatory complexes > component TCX5/6
Identifier: 13.2.1.9.3
Parent bin: Cell division > cell cycle organisation > cell cycle control > MuvB/DREAM regulatory complexes
